Arginine biosynthesis in Neoasaia chiangmaiensis NBRC 101099

Genome GCF_002005465.1 (Alphaproteobacteria); 10 of 12 orthologous groups present.

- ArgA, N-acetylglutamate synthase (COG1246; EC 2.3.1.1): A0U93_RS07405 (WP_077806774.1, 162 aa), A0U93_RS12345 (WP_077807605.1, 176 aa)
  L-glutamate + acetyl-CoA = N-acetyl-L-glutamate + CoA + H(+)
- ArgJ, Glutamate N-acetyltransferase (ornithine transacetylase) (COG1364; EC 2.3.1.1;EC 2.3.1.35): A0U93_RS05050 (WP_077808343.1, 411 aa)
  L-glutamate + acetyl-CoA = N-acetyl-L-glutamate + CoA + H(+); N(2)-acetyl-L-ornithine + L-glutamate = N-acetyl-L-glutamate + L-ornithine
- ArgB, N-acetylglutamate kinase (COG0548; EC 2.7.2.8): A0U93_RS11055 (WP_077807395.1, 302 aa)
  N-acetyl-L-glutamate + ATP = N-acetyl-L-glutamyl 5-phosphate + ADP
- ArgC, N-acetyl-gamma-glutamylphosphate reductase (COG0002; EC 1.2.1.38): A0U93_RS12720 (WP_077807665.1, 299 aa)
  N-acetyl-L-glutamate 5-semialdehyde + phosphate + NADP(+) = N-acetyl-L-glutamyl 5-phosphate + NADPH + H(+)
- ArgD, Acetylornithine aminotransferase (COG4992; EC 2.6.1.11;EC 2.6.1.17): A0U93_RS08090 (WP_077806903.1, 401 aa)
  N(2)-acetyl-L-ornithine + 2-oxoglutarate = N-acetyl-L-glutamate 5-semialdehyde + L-glutamate; N-succinyl-(2S,6S)-2,6-diaminopimelate + 2-oxoglutarate = (S)-2-succinylamino-6-oxoheptanedioate + L-glutamate
- ArgE, Acetylornithine deacetylase (COG0624; EC 3.5.1.16): A0U93_RS00535 (WP_077805643.1, 452 aa), A0U93_RS01170 (WP_077805754.1, 412 aa), A0U93_RS02345 (WP_077805936.1, 421 aa), A0U93_RS04575 (WP_077808332.1, 391 aa), A0U93_RS07710 (WP_077806824.1, 464 aa), A0U93_RS11075 (WP_077807399.1, 376 aa)
  N(2)-acetyl-L-ornithine + H2O = L-ornithine + acetate
- CarA, Carbamoylphosphate synthase small subunit (COG0505; EC 6.3.5.5): A0U93_RS05295 (WP_077806427.1, 466 aa)
  hydrogencarbonate + L-glutamine + 2 ATP + H2O = carbamoyl phosphate + L-glutamate + 2 ADP + phosphate + 2 H(+)
- CarB, Carbamoylphosphate synthase large subunit (COG0458; EC 6.3.5.5): A0U93_RS05300 (WP_077806428.1, 1084 aa)
  hydrogencarbonate + L-glutamine + 2 ATP + H2O = carbamoyl phosphate + L-glutamate + 2 ADP + phosphate + 2 H(+)
- ArgF, Ornithine carbamoyltransferase (COG0078; EC 2.1.3.3): A0U93_RS08095 (WP_077806904.1, 329 aa)
  carbamoyl phosphate + L-ornithine = L-citrulline + phosphate + H(+)
- ArgG, Argininosuccinate synthase (COG0137; EC 6.3.4.5): A0U93_RS13365 (WP_077807764.1, 409 aa)
  L-citrulline + L-aspartate + ATP = 2-(N(omega)-L-arginino)succinate + AMP + diphosphate + H(+)
Not found in this genome: ArgD (COG0160), ArgH (COG0165)
